Isopentenyl diphosphate biosynthesis via mevalonate pathway in Ornithinimicrobium avium

Class: Isoprenoid biosynthesis. Proteins placed by automatic annotation (unreviewed entries).

Other members. Genes: DV701_01020 (A0A345NIT7), mvk (DV701_01010, A0A345NRY9)
